Phosphatidylglycerol biosynthesis in Paenirhodobacter hankyongi

Class: Phospholipid metabolism. Proteins placed by automatic annotation (unreviewed entries).

Sub-pathway: phosphatidylglycerol from CDP-diacylglycerol
Step 2 of 2: phosphatidylglycerophosphatase (EC 3.1.3.27). Genes: DYS74_07615 (A0A421BS21)
  a 1,2-diacyl-sn-glycero-3-phospho-(1'-sn-glycero-3'-phosphate) + H2O = a 1,2-diacyl-sn-glycero-3-phospho-(1'-sn-glycerol) + phosphate [RHEA:33751]
